# N-Glycan biosynthesis - Vidua chalybeata (village indigobird)
KEGG pathway vcha00510
Organism: Vidua chalybeata (village indigobird) (Eukaryotes > Animals > Birds > Passeriformes)
Derived from the reference map by orthology, which does not show that the pathway is active here.
Only part of this genome's gene assignments is listed here.
Class: Metabolism > Glycan biosynthesis and metabolism

N-glycan biosynthesis, complex type (module M00075, complete in this genome):
1) (GlcNAc)3 (Man)5 (Asn)1 => (GlcNAc)3 (Man)3 (Asn)1. G00013 + 2 H2O <=> G00014 + 2 alpha-D-Mannose (R05984, EC 3.2.1.114). Catalysed by alpha-mannosidase II: MAN2A1 (128781895), MAN2A2 (128794733).
2) (GlcNAc)3 (Man)3 (Asn)1 => (GlcNAc)4 (Man)3 (Asn)1. UDP-N-acetyl-D-glucosamine + G00014 <=> UDP + G00015 (R05985, EC 2.4.1.143). Catalysed by alpha-1,6-mannosyl-glycoprotein beta-1,2-N-acetylglucosaminyltransferase: MGAT2 (128790243).
3) (GlcNAc)4 (Man)3 (Asn)1 => (GlcNAc)5 (Man)3 (Asn)1. UDP-N-acetyl-D-glucosamine + G00015 <=> UDP + G00019 (R05986, EC 2.4.1.144). Catalysed by beta-1,4-mannosyl-glycoprotein beta-1,4-N-acetylglucosaminyltransferase: MGAT3 (128788333).
4) From the product of step 2: (GlcNAc)4 (Man)3 (Asn)1 => (GlcNAc)5 (Man)3 (Asn)1. UDP-N-acetyl-D-glucosamine + G00015 <=> UDP + G00020 (R05987, EC 2.4.1.145). Catalysed by alpha-1,3-mannosylglycoprotein beta-1,4-N-acetylglucosaminyltransferase A/B: MGAT4A (128784668), MGAT4D (128786954), MGAT4B (128795620).
5) (GlcNAc)5 (Man)3 (Asn)1 => (GlcNAc)6 (Man)3 (Asn)1. UDP-N-acetyl-D-glucosamine + G00020 <=> UDP + G00021 (R05991, EC 2.4.1.155). Catalysed by mannosyl alpha-1,6-glycoprotein beta-1,6-N-acetyl-glucosaminyltransferase, isozyme B: MGAT5B (128797460).
6) (GlcNAc)6 (Man)3 (Asn)1 => (GlcNAc)7 (Man)3 (Asn)1. UDP-N-acetyl-D-glucosamine + G00021 <=> UDP + G00022 (R05992, EC 2.4.1.201). Catalysed by alpha-1,3-mannosylglycoprotein beta-1,4-N-acetylglucosaminyltransferase C: MGAT4C (128788277), 128799664.
7) From the product of step 2: (GlcNAc)4 (Man)3 (Asn)1 => Core fucose. GDP-L-fucose + G00015 <=> GDP + Core fucose (R05988, EC 2.4.1.68). Catalysed by glycoprotein 6-alpha-L-fucosyltransferase: FUT8 (128789935).
8) Core fucose => (Gal)2 (GlcNAc)4 (LFuc)1 (Man)3 (Asn)1. 2 UDP-D-galactose + Core fucose <=> 2 UDP + G00017 (R05989, EC 2.4.1.38). Catalysed by beta-1,4-galactosyltransferase 1: B4GALT1 (128781757); beta-1,4-galactosyltransferase 2: B4GALT2 (128792017); beta-1,4-galactosyltransferase 3: 128783855, B4GALT3 (128801236).
9) (Gal)2 (GlcNAc)4 (LFuc)1 (Man)3 (Asn)1 => DS 3. Reaction R05990.

N-glycan precursor biosynthesis (module M00055, partly present):
1) Dolichyl phosphate => N-Acetyl-D-glucosaminyldiphosphodolichol. Reaction R05969.
2) N-Acetyl-D-glucosaminyldiphosphodolichol => N,N'-Chitobiosyldiphosphodolichol. UDP-N-acetyl-D-glucosamine + N-Acetyl-D-glucosaminyldiphosphodolichol <=> UDP + N,N'-Chitobiosyldiphosphodolichol (R05970, EC 2.4.1.141). Catalysed by beta-1,4-N-acetylglucosaminyltransferase: ALG14 (128792545).
3) N,N'-Chitobiosyldiphosphodolichol => (GlcNAc)2 (Man)1 (PP-Dol)1. GDP-D-mannose + N,N'-Chitobiosyldiphosphodolichol <=> GDP + G00003 (R05972, EC 2.4.1.142). Catalysed by beta-1,4-mannosyltransferase: ALG1 (128796277).
4) (GlcNAc)2 (Man)1 (PP-Dol)1 => (GlcNAc)2 (Man)2 (PP-Dol)1. GDP-D-mannose + G00003 <=> GDP + G00004 (R05973, EC 2.4.1.132). Catalysed by alpha-1,3/alpha-1,6-mannosyltransferase: ALG2 (128789122).
5) (GlcNAc)2 (Man)2 (PP-Dol)1 => (GlcNAc)2 (Man)3 (PP-Dol)1. GDP-D-mannose + G00004 <=> GDP + G00005 (R06238, EC 2.4.1.257). Catalysed by alpha-1,3/alpha-1,6-mannosyltransferase: ALG2.
6) (GlcNAc)2 (Man)3 (PP-Dol)1 => (GlcNAc)2 (Man)4 (PP-Dol)1. G00005 + GDP-D-mannose <=> G10526 + GDP (R06127, EC 2.4.1.131). Catalysed by alpha-1,2-mannosyltransferase: ALG11 (128784184).
7) (GlcNAc)2 (Man)4 (PP-Dol)1 => (GlcNAc)2 (Man)5 (PP-Dol)1. G10526 + GDP-D-mannose <=> G00006 + GDP (R06128, EC 2.4.1.131). Catalysed by alpha-1,2-mannosyltransferase: ALG11.
8) (GlcNAc)2 (Man)5 (PP-Dol)1 => (GlcNAc)2 (Man)6 (PP-Dol)1. Dolichyl phosphate D-mannose + G00006 <=> Dolichyl phosphate + G10595 (R06258, EC 2.4.1.258). Catalysed by alpha-1,3-mannosyltransferase: ALG3 (128792948).
9) (GlcNAc)2 (Man)6 (PP-Dol)1 => (GlcNAc)2 (Man)7 (PP-Dol)1. Dolichyl phosphate D-mannose + G10595 <=> Dolichyl phosphate + G10596 (R06259, EC 2.4.1.259). Catalysed by alpha-1,2-mannosyltransferase: ALG9 (128799253).
10) (GlcNAc)2 (Man)7 (PP-Dol)1 => (GlcNAc)2 (Man)8 (PP-Dol)1. Dolichyl phosphate D-mannose + G10596 <=> Dolichyl phosphate + G10597 (R06260, EC 2.4.1.260). Catalysed by alpha-1,6-mannosyltransferase: ALG12 (128788669).
11) (GlcNAc)2 (Man)8 (PP-Dol)1 => (GlcNAc)2 (Man)9 (PP-Dol)1. Dolichyl phosphate D-mannose + G10597 <=> Dolichyl phosphate + G00007 (R06261, EC 2.4.1.261). Catalysed by alpha-1,2-mannosyltransferase: ALG9.
12) From the substrate of step 1: Dolichyl phosphate => Dolichyl beta-D-glucosyl phosphate. UDP-glucose + Dolichyl phosphate <=> UDP + Dolichyl beta-D-glucosyl phosphate (R01005, EC 2.4.1.117). Catalysed by dolichyl-phosphate beta-glucosyltransferase: ALG5 (128784231).
13) Dolichyl beta-D-glucosyl phosphate + (GlcNAc)2 (Man)9 (PP-Dol)1 => (Glc)1 (GlcNAc)2 (Man)9 (PP-Dol)1. Dolichyl D-glucosyl phosphate + G00007 <=> Dolichyl phosphate + G10598 (R06262, EC 2.4.1.267). Catalysed by alpha-1,3-glucosyltransferase: ALG6 (128791958).
14) (Glc)1 (GlcNAc)2 (Man)9 (PP-Dol)1 => (Glc)2 (GlcNAc)2 (Man)9 (PP-Dol)1. Dolichyl D-glucosyl phosphate + G10598 <=> Dolichyl phosphate + G10599 (R06263, EC 2.4.1.265). Catalysed by alpha-1,3-glucosyltransferase: ALG8 (128784570).
15) (Glc)2 (GlcNAc)2 (Man)9 (PP-Dol)1 => (Glc)3 (GlcNAc)2 (Man)9 (PP-Dol)1. Reaction R06264.

N-glycan precursor trimming (module M00073, partly present):
1) (Glc)3 (GlcNAc)2 (Man)9 (Asn)1 => (Glc)2 (GlcNAc)2 (Man)9 (Asn)1. H2O + G00009 <=> beta-D-Glucose + G00171 (R05979, EC 3.2.1.106). Catalysed by mannosyl-oligosaccharide glucosidase: MOGS (128787611).
2) (Glc)2 (GlcNAc)2 (Man)9 (Asn)1 => (Glc)1 (GlcNAc)2 (Man)9 (Asn)1. Reaction R05980.
3) (Glc)1 (GlcNAc)2 (Man)9 (Asn)1 => (GlcNAc)2 (Man)9 (Asn)1. Reaction R05981.
4) (GlcNAc)2 (Man)9 (Asn)1 => (GlcNAc)2 (Man)8 (Asn)1. H2O + G00011 <=> D-Mannose + G10694 (R06722, EC 3.2.1.209). Catalysed by endoplasmic reticulum Man9GlcNAc2 1,2-alpha-mannosidase: MAN1B1 (128798485).
5) (GlcNAc)2 (Man)8 (Asn)1 => (GlcNAc)2 (Man)5 (Asn)1. G10694 + 3 H2O <=> G00012 + 3 D-Mannose (R12479, EC 3.2.1.113). Catalysed by mannosyl-oligosaccharide alpha-1,2-mannosidase: MAN1A2 (128783668), MAN1A1 (128785462), MAN1C1 (128799741).

Further reactions:
  (Glc)3 (GlcNAc)2 (Man)9 (PP-Dol)1 + Protein asparagine => Dolichyl diphosphate + (Glc)3 (GlcNAc)2 (Man)9 (Asn)1. Protein asparagine + G00008 <=> Dolichyl diphosphate + G00009 (R05976, EC 2.4.99.18). Catalysed by dolichyl-diphosphooligosaccharide---protein glycosyltransferase subunit 4: OST4 (128785776); dolichyl-diphosphooligosaccharide---protein glycosyltransferase: STT3B (128786596), STT3A (128799241); dolichyl-diphosphooligosaccharide---protein glycosyltransferase subunit 1 (ribophorin I): RPN1 (128794141); dolichyl-diphosphooligosaccharide---protein glycosyltransferase subunit 2 (ribophorin II): RPN2 (128796759); dolichyl-diphosphooligosaccharide---protein glycosyltransferase subunit DAD1/OST2: DAD1 (128800322); dolichyl-diphosphooligosaccharide---protein glycosyltransferase subunit DDOST/WBP1: DDOST (128798911); dolichyl-diphosphooligosaccharide---protein glycosyltransferase subunit MAGT1/TUSC3: TUSC3 (128787260), MAGT1 (128795237); oligosaccharyltransferase complex subunit OSTC: OSTC (128787332).
  Dolichol => Dolichyl phosphate. CTP + Dolichol <=> CDP + Dolichyl phosphate (R01018, EC 2.7.1.108). Catalysed by dolichol kinase: DOLK (128798436).
  GDP-mannose + Dolichyl phosphate => Dolichyl phosphate D-mannose. GDP-mannose + Dolichyl phosphate <=> GDP + Dolichyl phosphate D-mannose (R01009, EC 2.4.1.83). Catalysed by dolichol phosphate-mannose biosynthesis regulatory protein: DPM2 (128798543).
  (GlcNAc)2 (Man)5 (Asn)1 => (GlcNAc)3 (Man)5 (Asn)1. UDP-N-acetyl-D-glucosamine + G00012 <=> UDP + G00013 (R05983, EC 2.4.1.101). Catalysed by alpha-1,3-mannosyl-glycoprotein beta-1,2-N-acetylglucosaminyltransferase: MGAT1 (128782590).
  Dolichyl diphosphate => Dolichyl phosphate. Dolichyl diphosphate + H2O <=> Dolichyl phosphate + Orthophosphate (R01004, EC 3.6.1.43). Catalysed by dolichyldiphosphatase: DOLPP1 (128798658).
  Polyprenol => Dolichol. Dolichol + NADP+ <=> Polyprenol + NADPH + H+ (R12299, EC 1.3.1.94). Catalysed by 3-oxo-5-alpha-steroid 4-dehydrogenase 3 / polyprenol reductase: SRD5A3 (128787262).
  ditrans,polycis-Polyprenal => Dolichal. Dolichal + NADP+ <=> ditrans,polycis-Polyprenal + NADPH + H+ (R13444, EC 1.3.1.94). Catalysed by 3-oxo-5-alpha-steroid 4-dehydrogenase 3 / polyprenol reductase: SRD5A3.

Interactions and regulation (reference wiring, genes placed by orthology):
  Key: -> activation, -| inhibition, => induced expression, =| repressed expression, --- binding, -+- dissociation, ..> indirect effect, -/- lost interaction, ... state change.
  MAN1B1 is linked to MAN1A2/MAN1A1/MAN1C1 (relation type not given)
  MAN1A2/MAN1A1/MAN1C1 is linked to MGAT1 (relation type not given)

Other genes on the map:
  ST6GAL2 (128784710): beta-galactoside alpha-2,6-sialyltransferase (sialyltransferase 2) [K00779; EC 2.4.3.1]

Modules complete in this genome:
  N-glycosylation by oligosaccharyltransferase (M00072)
  N-glycan biosynthesis, complex type (M00075)
